Organism: Hydrogenobacter thermophilus TK-6. Proteins placed by automatic annotation (unreviewed entries).

Sub-pathway: dUMP from dCTP
Step 1 of 1: dCTP deaminase (dUMP-forming) (EC 3.5.4.30). Genes: dcd (HTH_0959, D3DHW6)
  dCTP + 2 H2O = dUMP + NH4(+) + diphosphate [RHEA:19205]

Sub-pathway: dUMP from dCTP (dUTP route)
Step 2 of 2: dUTP diphosphatase (EC 3.6.1.23). Genes: dut (HTH_1175, D3DIH7)
  dUTP + H2O = dUMP + diphosphate + H(+) [RHEA:10248]

Pathway: dUMP biosynthesis (pyrimidine metabolism) in Hydrogenobacter thermophilus TK-6.
